Isoleucine, leucine, valine biosynthesis in Fretibacterium fastidiosum SGP1

Genome GCF_000210715.1 (Synergistota); 2 of 11 orthologous groups present.

- IlvE, Branched-chain amino acid aminotransferase (COG0115; EC 2.6.1.42): SY1_RS04065 (WP_015556271.1, 273 aa), SY1_RS09215 (WP_015556846.1, 357 aa)
  L-leucine + 2-oxoglutarate = 4-methyl-2-oxopentanoate + L-glutamate
- AspB, Alanine aminotransferase (COG0436; EC 2.6.1.2): SY1_RS02725 (WP_208872639.1, 403 aa), SY1_RS05300 (WP_015556406.1, 385 aa), SY1_RS06465 (WP_208873128.1, 369 aa), SY1_RS11875 (WP_208873882.1, 135 aa), SY1_RS11880 (WP_208874071.1, 258 aa)
  L-alanine + 2-oxoglutarate = pyruvate + L-glutamate
Not found in this genome: IlvA (COG1171), IlvB (COG0028), IlvH (COG0440), IlvC (COG0059), IlvD (COG0129), LeuA (COG0119), LeuC (COG0065), LeuD (COG0066), TyrB (COG1448)
